LMAN1L: predicted functional interactions
Reactome functional interaction network. Organism: Homo sapiens.

LMAN1L has a predicted functional interaction (classifier score) with LMAN1 (0.89), LMAN2L (0.93), TMED7 (0.88).